A KEGG organism pathway
Organism: Lactobacillus gasseri ATCC 33323 (Prokaryotes > Bacteria > Bacilli > Lactobacillus)
The steps and any description are KEGG's general ones. This genome's genes are matched to them by orthology.

Reaction sequence 1 (genes listed for only part of it)
Step 1: IMP => Xanthosine 5'-phosphate. IMP + NAD+ + H2O <=> Xanthosine 5'-phosphate + NADH + H+ (R01130, EC 1.1.1.205). Catalysed by IMP dehydrogenase: LGAS_0041.
Step 2: Xanthosine 5'-phosphate => GMP. ATP + Xanthosine 5'-phosphate + Ammonia <=> AMP + Diphosphate + GMP (R01230, EC 6.3.5.2). Catalysed by GMP synthase (glutamine-hydrolysing): LGAS_0231. Alternatively: ATP + Xanthosine 5'-phosphate + L-Glutamine + H2O <=> AMP + Diphosphate + GMP + L-Glutamate (R01231, EC 6.3.5.2). Catalysed by GMP synthase (glutamine-hydrolysing): LGAS_0231.
Step 3: GMP <=> GDP. ATP + GMP <=> ADP + GDP (R00332, EC 2.7.4.8). Catalysed by guanylate kinase: LGAS_0758, LGAS_1700.
Step 4: GDP <=> GTP. Reaction R00330. No gene is listed for this step.

Reaction sequence 2 (genes listed for only part of it)
Step 1: IMP => N6-(1,2-Dicarboxyethyl)-AMP. GTP + IMP + L-Aspartate <=> GDP + Orthophosphate + N6-(1,2-Dicarboxyethyl)-AMP (R01135, EC 6.3.4.4). Catalysed by adenylosuccinate synthase: LGAS_0390.
Step 2: N6-(1,2-Dicarboxyethyl)-AMP => AMP. N6-(1,2-Dicarboxyethyl)-AMP <=> Fumarate + AMP (R01083, EC 4.3.2.2). Catalysed by adenylosuccinate lyase: LGAS_0391.
Step 3: AMP <=> ADP. ATP + AMP <=> 2 ADP (R00127, EC 2.7.4.3). Catalysed by adenylate kinase: LGAS_0311.
Step 4: ADP <=> ATP. Reaction R00331. No gene is listed for this step.

Further reactions
  1-(5'-Phosphoribosyl)-5-amino-4-(N-succinocarboxamide)-imidazole <=> 1-(5'-Phosphoribosyl)-5-amino-4-imidazolecarboxamide. 1-(5'-Phosphoribosyl)-5-amino-4-(N-succinocarboxamide)-imidazole <=> Fumarate + 1-(5'-Phosphoribosyl)-5-amino-4-imidazolecarboxamide (R04559, EC 4.3.2.2). Catalysed by adenylosuccinate lyase: LGAS_0391.
  Adenosine => Inosine. Adenosine + H2O <=> Inosine + Ammonia (R01560, EC 3.5.4.4). Catalysed by adenosine deaminase: LGAS_1406.
  D-Ribose 5-phosphate => 5-Phospho-alpha-D-ribose 1-diphosphate. ATP + D-Ribose 5-phosphate <=> AMP + 5-Phospho-alpha-D-ribose 1-diphosphate (R01049, EC 2.7.6.1). Catalysed by ribose-phosphate pyrophosphokinase: LGAS_0101, LGAS_0212.
  1-(5'-Phosphoribosyl)-5-amino-4-imidazolecarboxamide <=> 5-Amino-4-imidazolecarboxyamide. 1-(5'-Phosphoribosyl)-5-amino-4-imidazolecarboxamide + Diphosphate <=> 5-Amino-4-imidazolecarboxyamide + 5-Phospho-alpha-D-ribose 1-diphosphate (R04378, EC 2.4.2.7). Catalysed by adenine phosphoribosyltransferase: LGAS_0827.
  Hypoxanthine => IMP. IMP + Diphosphate <=> Hypoxanthine + 5-Phospho-alpha-D-ribose 1-diphosphate (R01132, EC 2.4.2.8). Catalysed by hypoxanthine phosphoribosyltransferase: LGAS_0472, LGAS_0566.
  Deoxyadenosine => dAMP. ATP + Deoxyadenosine <=> ADP + dAMP (R02089, EC 2.7.1.76). Catalysed by deoxyadenosine kinase: LGAS_1862.
  dAMP <=> dADP. ATP + dAMP <=> ADP + dADP (R01547, EC 2.7.4.3). Catalysed by adenylate kinase: LGAS_0311.
  Deoxyadenosine => Deoxyinosine. Deoxyadenosine + H2O <=> Deoxyinosine + Ammonia (R02556, EC 3.5.4.4). Catalysed by adenosine deaminase: LGAS_1406.
  AMP <=> Adenine. AMP + Diphosphate <=> Adenine + 5-Phospho-alpha-D-ribose 1-diphosphate (R00190, EC 2.4.2.7). Catalysed by adenine phosphoribosyltransferase: LGAS_0827.
  Xanthine => Xanthosine 5'-phosphate. Xanthosine 5'-phosphate + Diphosphate <=> Xanthine + 5-Phospho-alpha-D-ribose 1-diphosphate (R02142, EC 2.4.2.22, 2.4.2.8). Catalysed by hypoxanthine phosphoribosyltransferase: LGAS_0472, LGAS_0566; xanthine phosphoribosyltransferase: LGAS_0229.
  P1,P4-Bis(5'-adenosyl)tetraphosphate => ADP. P1,P4-Bis(5'-adenosyl)tetraphosphate + H2O <=> 2 ADP (R00125, EC 3.6.1.41). Catalysed by bis(5'-nucleosyl)-tetraphosphatase (symmetrical): LGAS_1402.
  ADP => dADP. dADP + Thioredoxin disulfide + H2O <=> Thioredoxin + ADP (R02017, EC 1.17.4.1). Catalysed by ribonucleoside-diphosphate reductase beta chain: LGAS_1705.
  P1,P4-Bis(5'-adenosyl)tetraphosphate => ATP. P1,P4-Bis(5'-adenosyl)tetraphosphate + H2O <=> ATP + AMP (R00184, EC 3.6.1.17). Catalysed by bis(5'-nucleosidyl)-tetraphosphatase: LGAS_0791.
  ATP => dATP. dATP + Thioredoxin disulfide + H2O <=> ATP + Thioredoxin (R02014, EC 1.17.4.2). Catalysed by ribonucleoside-triphosphate reductase (thioredoxin): LGAS_1503.
  ATP => dATP. ATP + Formate <=> dATP + CO2 + H2O (R11634, EC 1.1.98.6). Catalysed by ribonucleoside-triphosphate reductase (formate): LGAS_0138.
  GMP => IMP. IMP + Ammonia + NADP+ <=> GMP + NADPH + H+ (R01134, EC 1.7.1.7). Catalysed by GMP reductase: LGAS_0389.
  Guanine => GMP. GMP + Diphosphate <=> Guanine + 5-Phospho-alpha-D-ribose 1-diphosphate (R01229, EC 2.4.2.22, 2.4.2.8). Catalysed by hypoxanthine phosphoribosyltransferase: LGAS_0472, LGAS_0566; xanthine phosphoribosyltransferase: LGAS_0229.
  GDP => dGDP. dGDP + Thioredoxin disulfide + H2O <=> GDP + Thioredoxin (R02019, EC 1.17.4.1). Catalysed by ribonucleoside-diphosphate reductase beta chain: LGAS_1705.
  dGTP => dGMP. dGTP + H2O <=> dGMP + Diphosphate (R01855, EC 3.6.1.-). Catalysed by XTP/dITP diphosphohydrolase: LGAS_0430.
  Deoxyguanosine <=> dGMP. ATP + Deoxyguanosine <=> ADP + dGMP (R01967, EC 2.7.1.113). Catalysed by deoxyguanosine kinase: LGAS_1863.
  dGMP <=> dGDP. ATP + dGMP <=> ADP + dGDP (R02090, EC 2.7.4.8). Catalysed by guanylate kinase: LGAS_0758, LGAS_1700.
  N6-Succino-2-amino-2'-deoxyadenylate => dZMP. N6-Succino-2-amino-2'-deoxyadenylate <=> dZMP + Fumarate (R12851, EC 4.3.2.2). Catalysed by adenylosuccinate lyase: LGAS_0391.
  dZMP => dZDP. dZMP + ATP <=> dZDP + ADP (R12852, EC 2.7.4.8). Catalysed by guanylate kinase: LGAS_0758, LGAS_1700.
  GTP => Guanosine 3'-diphosphate 5'-triphosphate. ATP + GTP <=> AMP + Guanosine 3'-diphosphate 5'-triphosphate (R00429, EC 2.7.6.5). Catalysed by GTP diphosphokinase / guanosine-3',5'-bis(diphosphate) 3'-diphosphatase: LGAS_0857; GTP pyrophosphokinase: LGAS_1354.
  Guanosine 3',5'-bis(diphosphate) <=> GDP. Guanosine 3',5'-bis(diphosphate) + H2O <=> GDP + Diphosphate (R00336, EC 3.1.7.2). Catalysed by GTP diphosphokinase / guanosine-3',5'-bis(diphosphate) 3'-diphosphatase: LGAS_0857.
  GTP => P1,P4-Bis(5'-guanosyl) tetraphosphate. P1,P4-Bis(5'-guanosyl) tetraphosphate + H2O <=> GTP + GMP (R01232, EC 3.6.1.17). Catalysed by bis(5'-nucleosidyl)-tetraphosphatase: LGAS_0791.
  GTP => dGTP. dGTP + Thioredoxin disulfide + H2O <=> GTP + Thioredoxin (R02020, EC 1.17.4.2). Catalysed by ribonucleoside-triphosphate reductase (thioredoxin): LGAS_1503.
  GTP => dGTP. GTP + Formate <=> dGTP + CO2 + H2O (R11633, EC 1.1.98.6). Catalysed by ribonucleoside-triphosphate reductase (formate): LGAS_0138.
  ITP => IMP. ITP + H2O <=> IMP + Diphosphate (R00720, EC 3.6.1.66). Catalysed by XTP/dITP diphosphohydrolase: LGAS_0430.
  ADP-ribose => D-Ribose 5-phosphate. ADP-ribose + H2O <=> AMP + D-Ribose 5-phosphate (R01054, EC 3.6.1.13, 3.6.1.-). Catalysed by ADP-ribose diphosphatase: LGAS_1194.
  alpha-D-Ribose 1-phosphate <=> D-Ribose 5-phosphate (R01057, EC 5.4.2.2). Catalysed by phosphoglucomutase: LGAS_1319.
  P1,P4-Bis(5'-xanthosyl) tetraphosphate => XTP. P1,P4-Bis(5'-xanthosyl) tetraphosphate + H2O <=> XTP + Xanthosine 5'-phosphate (R02805, EC 3.6.1.17). Catalysed by bis(5'-nucleosidyl)-tetraphosphatase: LGAS_0791.
  XTP => Xanthosine 5'-phosphate. XTP + H2O <=> Xanthosine 5'-phosphate + Diphosphate (R02720, EC 3.6.1.66). Catalysed by XTP/dITP diphosphohydrolase: LGAS_0430.
  dITP => 2'-Deoxyinosine 5'-phosphate. dITP + H2O <=> 2'-Deoxyinosine 5'-phosphate + Diphosphate (R03531, EC 3.6.1.66). Catalysed by XTP/dITP diphosphohydrolase: LGAS_0430.
  2',3'-Cyclic AMP => 3'-AMP. 2',3'-Cyclic AMP + H2O <=> 3'-AMP (R03537, EC 3.1.4.16). Catalysed by 2',3'-cyclic-nucleotide 2'-phosphodiesterase / 3'-nucleotidase: LGAS_0878.
  3'-AMP => Adenosine. 3'-AMP + H2O <=> Adenosine + Orthophosphate (R01562, EC 3.1.3.6). Catalysed by 2',3'-cyclic-nucleotide 2'-phosphodiesterase / 3'-nucleotidase: LGAS_0878.
  2',3'-Cyclic GMP => Guanosine 3'-phosphate. 2',3'-Cyclic GMP + H2O <=> Guanosine 3'-phosphate (R05135, EC 3.1.4.16). Catalysed by 2',3'-cyclic-nucleotide 2'-phosphodiesterase / 3'-nucleotidase: LGAS_0878.
  Guanosine 3'-phosphate => Guanosine. Guanosine 3'-phosphate + H2O <=> Guanosine + Orthophosphate (R02148, EC 3.1.3.6). Catalysed by 2',3'-cyclic-nucleotide 2'-phosphodiesterase / 3'-nucleotidase: LGAS_0878.

Name of this pathway: Purine metabolism - Lactobacillus gasseri ATCC 33323
KEGG pathway lga00230
Class: Metabolism > Nucleotide metabolism

Modules complete in this genome
  PRPP biosynthesis, ribose-5P => PRPP (M00005)
